Organism: Erythrocercus mccallii. Proteins placed by automatic annotation (unreviewed entries).

Member: 4-hydroxybenzoate polyprenyltransferase (EC 2.5.1.39). Genes: Ubiad1 (ERYMCC_R10883, A0A7K5PKZ9)
  all-trans-decaprenyl diphosphate + 4-hydroxybenzoate = 4-hydroxy-3-(all-trans-decaprenyl)benzoate + diphosphate [RHEA:44564]
  menadiol + (2E,6E,10E)-geranylgeranyl diphosphate = menaquinol-4 + diphosphate [RHEA:74083]
Other members. Genes: Coq8a (ERYMCC_R12503, A0A7K5PBT1), Coq9 (ERYMCC_R12522, A0A7K5PSU1)

Pathway: ubiquinone biosynthesis (cofactor biosynthesis) in Erythrocercus mccallii.
